Subunit: WDR36
Organism: Homo sapiens

Predicted complexes listed under this subunit:
TBL3, WDR36 [hu.MAP2]
EGR1, TBL3, WDR36, WDR3 [Compleat, NetworkBlast]
ESRRA, ZMYM3, WDR36, ZNF606, UBN1, TJP2 [Havugimana2012]